Organism: Vanilla planifolia
Source: MapMan bin assignment (PLAZA 5.0)

Genes assigned to this bin (1):
- HPP92_025623

MapMan bin: Coenzyme metabolism > tetrahydrofolate metabolism > tetrahydrofolate deformylase (PURU)
Identifier: 7.5.9
Parent bin: Coenzyme metabolism > tetrahydrofolate metabolism
